Protein lipoylation via endogenous pathway in Photobacterium jeanii

Class: Protein modification. Proteins placed by automatic annotation (unreviewed entries).

Sub-pathway: protein N(6)-(lipoyl)lysine from octanoyl-[acyl-carrier-protein]
Step 1 of 2: lipoyl(octanoyl) transferase (EC 2.3.1.181). Genes: lipB (A3K86_07660, A0A178KQ02)
  octanoyl-[ACP] + L-lysyl-[protein] = N(6)-octanoyl-L-lysyl-[protein] + holo-[ACP] + H(+) [RHEA:17665]
Step 2 of 2: lipoyl synthase (EC 2.8.1.8). Genes: lipA (A3K86_07665, A0A178KN00)
  [[Fe-S] cluster scaffold protein carrying a second [4Fe-4S](2+) cluster] + N(6)-octanoyl-L-lysyl-[protein] + 2 oxidized [2Fe-2S]-[ferredoxin] + 2 S-adenosyl-L-methionine + 4 H(+) = [[Fe-S] cluster scaffold protein] + N(6)-[(R)-dihydrolipoyl]-L-lysyl-[protein] + 4 Fe(3+) + 2 hydrogen sulfide + 2 5'-deoxyadenosine + 2 L-methionine + 2 reduced [2Fe-2S]-[ferredoxin] [RHEA:16585]
